# RNA processing > organelle machinery > ribonuclease activities > exo-/endoribonuclease (RNase J)

Organism: Brassica napus
Source: MapMan bin assignment (PLAZA 5.0)

Genes assigned to this bin (2):
- A06p30050
- C03p63160

Identifier: 16.11.1.4
Parent bin: RNA processing > organelle machinery > ribonuclease activities
